Glutamate metabolism in Weissella confusa LBAE C39 2
Subsystem of AGORA2 Weissella confusa LBAE C39 2, a genome-scale metabolic model of Weissella confusa LBAE C39 2, version 2.01. It holds 3 reactions and 3 genes.

- 2-Oxoglutarate + D-alanine <-> D-Glutamate + Pyruvate in the cytosol. D-alanine transaminase (EC 2.6.1.21), encoded by g.24438.CDS.522.
- D-Glutamate <-> L-glutamate in the cytosol. glutamate racemase (EC 5.1.1.3), encoded by 1127131.3.618.peg.
- ATP + L-glutamate + Ammonium -> ADP + L-glutamine + H+ + phosphate in the cytosol. Glutamine Synthetase (EC 6.3.1.2), encoded by 1127131.3.1320_18.peg.

Genes: g.24438.CDS.522, 1127131.3.1320_18.peg, 1127131.3.618.peg